NADH dehydrogenase in Brevefilum fermentans

Genome GCF_900184705.1 (Chloroflexota); 5 of 15 orthologous groups present.

- NuoN, NADH:ubiquinone oxidoreductase subunit 2 (chain N) (COG1007; EC 7.1.1.2): CFX1CAM_RS01700 (WP_087861348.1, 472 aa)
  a ubiquinone + NADH + 5 H(+)(in) = a ubiquinol + NAD(+) + 4 H(+)(out)
- NuoG, NADH dehydrogenase/NADH:ubiquinone oxidoreductase 75 kD subunit (chain G) (COG1034; EC 7.1.1.2): CFX1CAM_RS06865 (WP_087862311.1, 702 aa)
  a ubiquinone + NADH + 5 H(+)(in) = a ubiquinol + NAD(+) + 4 H(+)(out)
- NuoI, Formate hydrogenlyase subunit 6/NADH:ubiquinone oxidoreductase 23 kD subunit (chain I) (COG1143; EC 7.1.1.2): CFX1CAM_RS06015 (WP_087862153.1, 324 aa), CFX1CAM_RS10100 (WP_087862903.1, 145 aa)
  a ubiquinone + NADH + 5 H(+)(in) = a ubiquinol + NAD(+) + 4 H(+)(out)
- NuoF, NADH:ubiquinone oxidoreductase, NADH-binding 51 kD subunit (chain F) (COG1894; EC 7.1.1.2): CFX1CAM_RS05930 (WP_231940965.1, 538 aa), CFX1CAM_RS05940 (WP_087862139.1, 594 aa)
  a ubiquinone + NADH + 5 H(+)(in) = a ubiquinol + NAD(+) + 4 H(+)(out)
- NuoE, NADH:ubiquinone oxidoreductase 24 kD subunit (chain E) (COG1905; EC 7.1.1.2): CFX1CAM_RS05935 (WP_087862138.1, 159 aa), CFX1CAM_RS05955 (WP_087862142.1, 172 aa)
  a ubiquinone + NADH + 5 H(+)(in) = a ubiquinol + NAD(+) + 4 H(+)(out)
Not found in this genome: NuoB (COG0377), NuoD (COG0649), NuoK (COG0713), NuoA (COG0838), NuoJ (COG0839), NuoC (COG0852), NuoH (COG1005), NuoM (COG1008), NuoL (COG1009), NDUFA12 (COG3761)
